MapMan bin: External stimuli response > damage > Pep-elicitor peptide receptor kinase (PEPR)
Species: Magnolia biondii
Database: MapMan bin assignment (PLAZA 5.0)
Identifier: 26.8.2
Parent bin: External stimuli response > damage

Genes assigned to this bin (1):
- MBI16_g00669_MAGBIO
